L-proline biosynthesis in Pandoraea nosoerga

Class: Amino-acid biosynthesis. Proteins placed by automatic annotation (unreviewed entries).

Sub-pathway: L-glutamate 5-semialdehyde from L-glutamate
Step 1 of 2: glutamate 5-kinase (EC 2.7.2.11). Genes: proB (PNO31109_03955, A0A5E4XKQ1)
  L-glutamate + ATP = L-glutamyl 5-phosphate + ADP [RHEA:14877]
Step 2 of 2: glutamate-5-semialdehyde dehydrogenase (EC 1.2.1.41). Genes: proA (PNO31109_01321, A0A5E4TEL4)
  L-glutamate 5-semialdehyde + phosphate + NADP(+) = L-glutamyl 5-phosphate + NADPH + H(+) [RHEA:19541]

Sub-pathway: L-proline from L-glutamate 5-semialdehyde
Step 1 of 1: pyrroline-5-carboxylate reductase (EC 1.5.1.2). Genes: proC (PNO31109_03400, A0A5E4WRG9)
  L-proline + NAD(+) = (S)-1-pyrroline-5-carboxylate + NADH + 2 H(+) [RHEA:14105]
  L-proline + NADP(+) = (S)-1-pyrroline-5-carboxylate + NADPH + 2 H(+) [RHEA:14109]

Not placed at a step:
Other members. Genes: rocD2 (PNO31109_03169, A0A5E4WDI7)
